Pathway: Inositol phosphate metabolism - Actinomyces howellii
KEGG pathway ahw00562
Organism: Actinomyces howellii (Prokaryotes > Bacteria > Actinomycetota > Actinomyces)
Genes are placed on KEGG's reference pathway by orthology. The organism may not use every step.
Class: Metabolism > Carbohydrate metabolism

[Reactions]
- myo-Inositol <=> 2,4,6/3,5-Pentahydroxycyclohexanone. myo-Inositol + NAD+ <=> 2,4,6/3,5-Pentahydroxycyclohexanone + NADH + H+ (R01183, EC 1.1.1.18). Catalysed by myo-inositol 2-dehydrogenase / D-chiro-inositol 1-dehydrogenase: iolG_1 (NCTC11636_01030), idhA (NCTC11636_01048), iolG_3 (NCTC11636_02509).
- 2,4,6/3,5-Pentahydroxycyclohexanone <=> 3D-3,5/4-Trihydroxycyclohexane-1,2-dione. 2,4,6/3,5-Pentahydroxycyclohexanone <=> 3D-3,5/4-Trihydroxycyclohexane-1,2-dione + H2O (R02782, EC 4.2.1.44). Catalysed by inosose dehydratase: iolE_1 (NCTC11636_01026), iolE_2 (NCTC11636_01031).
- 3D-3,5/4-Trihydroxycyclohexane-1,2-dione => 5-Deoxy-D-glucuronate. 3D-3,5/4-Trihydroxycyclohexane-1,2-dione + H2O <=> 5-Deoxy-D-glucuronate (R08603, EC 3.7.1.22). Catalysed by 3D-(3,5/4)-trihydroxycyclohexane-1,2-dione acylhydrolase (decyclizing): iolD (NCTC11636_01042).
- 5-Deoxy-D-glucuronate <=> 2-Deoxy-5-keto-D-gluconic acid (R08503, EC 5.3.1.30). Catalysed by 5-deoxy-glucuronate isomerase: iolB (NCTC11636_01043).
- 2-Deoxy-5-keto-D-gluconic acid => 2-Deoxy-5-keto-D-gluconic acid 6-phosphate. 2-Deoxy-5-keto-D-gluconic acid + ATP <=> 2-Deoxy-5-keto-D-gluconic acid 6-phosphate + ADP (R05661, EC 2.7.1.92). Catalysed by 5-dehydro-2-deoxygluconokinase: iolC_1 (NCTC11636_01045).
- 3-Oxopropanoate => Acetyl-CoA. 3-Oxopropanoate + CoA + NAD+ <=> Acetyl-CoA + CO2 + NADH + H+ (R00705, EC 1.2.1.18, 1.2.1.27). Catalysed by malonate-semialdehyde dehydrogenase (acetylating) / methylmalonate-semialdehyde dehydrogenase: mmsA (NCTC11636_01032).
- 3-Oxopropanoate => Acetyl-CoA. 3-Oxopropanoate + CoA + NADP+ <=> Acetyl-CoA + CO2 + NADPH + H+ (R00706, EC 1.2.1.18). Catalysed by malonate-semialdehyde dehydrogenase (acetylating) / methylmalonate-semialdehyde dehydrogenase: mmsA.
- Glycerone phosphate => D-Glyceraldehyde 3-phosphate. D-Glyceraldehyde 3-phosphate <=> Glycerone phosphate (R01015, EC 5.3.1.1). Catalysed by triosephosphate isomerase (TIM): tpiA (NCTC11636_00417).
- 1D-myo-Inositol 3-phosphate => 1-Phosphatidyl-1D-myo-inositol 3-phosphate. 1D-myo-Inositol 3-phosphate + CDP-diacylglycerol <=> 1-Phosphatidyl-1D-myo-inositol 3-phosphate + CMP (R13328, EC 2.7.8.-). Catalysed by phosphatidylinositol phosphate synthase: pgsA_1 (NCTC11636_00264).
- D-Glucose 6-phosphate <=> 1D-myo-Inositol 3-phosphate (R07324, EC 5.5.1.4). Catalysed by myo-inositol-1-phosphate synthase: ino1 (NCTC11636_01748).
- 1D-chiro-Inositol <=> 1-Keto-D-chiro-inositol. 1D-chiro-Inositol + NAD+ <=> 1-Keto-D-chiro-inositol + NADH + H+ (R09951, EC 1.1.1.369). Catalysed by myo-inositol 2-dehydrogenase / D-chiro-inositol 1-dehydrogenase: iolG_1, idhA, iolG_3.
